# beta-Lactam resistance - Shewanella psychrophila
KEGG pathway spsw01501
Organism: Shewanella psychrophila (Prokaryotes > Bacteria > other Gammaproteobacteria > Shewanella)
Genes are placed on KEGG's reference pathway by orthology. The organism may not use every step.
Class: Human Diseases > Drug resistance: antimicrobial

[Interactions and regulation (reference wiring, genes placed by orthology)]
  Sps_00573 [ampC] inhibits beta-Lactam antibiotics.
  beta-Lactam antibiotics indirectly activates Sps_04323 [ampG].
  Sps_04323 [ampG] indirectly activates Sps_01656 [nagZ].

[Genes]
  Sps_04323: Na+/melibiose symporter-like transporter [K08218]
  Sps_01656: beta-glucosidase-like glycosyl hydrolase [K01207; EC 3.2.1.52]
  Sps_00573: penicillin-binding protein, beta-lactamase class [K01467; EC 3.5.2.6]
